Thiamine metabolism in Methanothrix soehngenii GP6
Subsystem of KBase model GCF_000204415.1, a genome-scale metabolic model of Methanothrix soehngenii GP6. It holds 6 reactions and 4 genes.
The model file names no subsystems; reactions are grouped by the subsystem or pathway that their identifiers have in BiGG, VMH, KEGG or MetaCyc, so a group may be only a fragment of its pathway.

1. ATP:4-amino-5-hydroxymethyl-2-methylpyrimidine 5-phosphotransferase (rxn02484_c0), EC 2.7.1.49
   ATP + Toxopyrimidine <=> ADP + H+ + 4-Amino-5-phosphomethyl-2-methylpyrimidine  (cytosol)
   Genes: thiD

2. ATP:4-amino-2-methyl-5-phosphomethylpyrimidine phosphotransferase (rxn03108_c0), EC 2.7.4.7
   ATP + H+ + 4-Amino-5-phosphomethyl-2-methylpyrimidine <=> ADP + 4-Amino-2-methyl-5-diphosphomethylpyrimidine  (cytosol)
   Genes: thiD

3. 2-methyl-4-amino-5-hydroxymethylpyrimidine-diphosphate:4-methyl-5-(2-phosphoethyl)-thiazole 2-methyl-4-aminopyridine-5-methenyltransferase (rxn02305_c0), EC 2.5.1.3
   4-Methyl-5--2-phosphoethyl-thiazole + 4-Amino-2-methyl-5-diphosphomethylpyrimidine <=> PPi + Thiamine phosphate  (cytosol)
   Genes: thiE

4. ATP:thiamin-phosphate phosphotransferase (rxn00438_c0), EC 2.7.4.16
   ATP + H+ + Thiamine phosphate <=> ADP + TPP  (cytosol)
   Genes: thiL

5. ATP:4-methyl-5-(2-hydroxyethyl)-thiazole 2-phosphotransferase (rxn03075_c0), EC 2.7.1.50
   ATP + 4-Methyl-5--2-hydroxyethyl-thiazole <=> ADP + H+ + 4-Methyl-5--2-phosphoethyl-thiazole  (cytosol)
   Genes: thiM

6. 1-Deoxy-D-xylulose-5-phosphate pyruvate-lyase (carboxylating) (rxn03909_c0), EC 2.2.1.7
   Pyruvate + H+ + Glyceraldehyde3-phosphate => CO2 + 1-deoxy-D-xylulose5-phosphate  (cytosol)

Genes: thiE, thiD, thiM, thiL